Organism: Lachancea nothofagi CBS 11611. Proteins placed by automatic annotation (unreviewed entries).

Other members. Genes: LANO_0F02894G (A0A1G4K6X3)

Pathway: siroheme biosynthesis (porphyrin-containing compound metabolism) in Lachancea nothofagi CBS 11611.
